Sphingolipid metabolism - Mycoplasmopsis cynos
KEGG pathway mcy00600
Organism: Mycoplasmopsis cynos (Prokaryotes > Bacteria > Mycoplasmatota > Mycoplasmopsis)
The steps and any description are KEGG's general ones. This genome's genes are matched to them by orthology.
Class: Metabolism > Lipid metabolism

[Reactions]
* Lactosylceramide => Glucosylceramide. Lactosylceramide + H2O <=> Glucosylceramide + D-Galactose (R03355, EC 3.2.1.23). Catalysed by beta-galactosidase: MCYN0644 (MCYN_0644).
* Gangliotriaosylceramide-II3 sulfate => Lactosylceramide sulfate. Gangliotriaosylceramide-II3 sulfate + H2O <=> Lactosylceramide sulfate + N-Acetyl-D-galactosamine (R12963, EC 3.2.1.52). Catalysed by hexosaminidase: MCYN0770 (MCYN_0770), MCYN0782 (MCYN_0782), MCYN0784 (MCYN_0784).
* Globoside => alpha-D-Galactosyl-(1->4)-beta-D-galactosyl-(1->4)-beta-D-glucosyl-(1<->1)-ceramide. alpha-D-Galactosyl-(1->4)-beta-D-galactosyl-(1->4)-beta-D-glucosyl-(1<->1)-ceramide + N-Acetyl-D-galactosamine <=> Globoside + H2O (R04184, EC 3.2.1.52). Catalysed by hexosaminidase: MCYN0770, MCYN0782, MCYN0784.
* N-Acetyl-D-galactosaminyl-(N-acetylneuraminyl)-D-galactosyl-D-glucosylceramide => GM3. N-Acetyl-D-galactosaminyl-(N-acetylneuraminyl)-D-galactosyl-D-glucosylceramide + H2O <=> GM3 + N-Acetyl-D-galactosamine (R04586, EC 3.2.1.52). Catalysed by hexosaminidase: MCYN0770, MCYN0782, MCYN0784.
* GA2 => Lactosylceramide. GA2 + H2O <=> Lactosylceramide + N-Acetyl-D-galactosamine (R03492, EC 3.2.1.52). Catalysed by hexosaminidase: MCYN0770, MCYN0782, MCYN0784.
